A KEGG organism pathway
Organism: Streptomyces nodosus (Prokaryotes > Bacteria > Actinomycetota > Streptomyces)
The steps and any description are KEGG's general ones. This genome's genes are matched to them by orthology.

## Reactions
  Daidzin => Daidzein. Daidzin + H2O <=> Daidzein + beta-D-Glucose (R13051, EC 3.2.1.21). Catalysed by beta-glucosidase: CP978_11515, CP978_23795, CP978_24450; beta-glucosidase: CP978_11850, CP978_13035, CP978_30880, CP978_32395.
  Genistin => Genistein. Genistin + H2O <=> Genistein + beta-D-Glucose (R13052, EC 3.2.1.21). Catalysed by beta-glucosidase: CP978_11515, CP978_23795, CP978_24450; beta-glucosidase: CP978_11850, CP978_13035, CP978_30880, CP978_32395.
  Rutin => Isoquercitrin. Rutin + H2O <=> Isoquercitrin + beta-L-Rhamnose (R13063, EC 3.2.1.40). Catalysed by alpha-L-rhamnosidase: CP978_18035.
  Isoquercitrin => Quercetin. Isoquercitrin + H2O <=> Quercetin + beta-D-Glucose (R13065, EC 3.2.1.21). Catalysed by beta-glucosidase: CP978_11515, CP978_23795, CP978_24450; beta-glucosidase: CP978_11850, CP978_13035, CP978_30880, CP978_32395.
  Naringin => Naringenin 7-O-beta-D-glucoside. Naringin + H2O <=> Naringenin 7-O-beta-D-glucoside + beta-L-Rhamnose (R13064, EC 3.2.1.40). Catalysed by alpha-L-rhamnosidase: CP978_18035.
  Naringenin 7-O-beta-D-glucoside => Naringenin. Naringenin 7-O-beta-D-glucoside + H2O <=> Naringenin + beta-D-Glucose (R13081, EC 3.2.1.21). Catalysed by beta-glucosidase: CP978_11515, CP978_23795, CP978_24450; beta-glucosidase: CP978_11850, CP978_13035, CP978_30880, CP978_32395.

## Compounds on the reference map, across all species
Oxaloacetate; Quercetin; Naringenin; 4-Hydroxyphenylacetate; Phloretin; Dihydrokaempferol; 3,4-Dihydroxyphenylacetate; Apigenin; Luteolin; Taxifolin; Phloretate; Phloroglucinol; Isoquercitrin; Rutin; Eriodictyol; Kaempferol; Genistein; Naringenin 7-O-beta-D-glucoside; Genistin; Naringin; Daidzein; Daidzin; 3,4-Dihydroxyphenylpropanoate; Puerarin; 4-Hydroxycinnamoylmethane; Equol; Dihydrogenistein; Alphitonin; Maesopsin; (R)-Dihydrodaidzein; (S)-Dihydrodaidzein; (3S,4R)-Tetrahydrodaidzein; O-Desmethylangolensin; 6'-Hydroxy-O-desmethylangolensin; 3-Hydroxyphloretin; 5,7,8-Trihydroxy-2-(4-hydroxyphenyl)-2,3-dihydro-4H-chromen-4-one; (2E,4E)-2,4-Dihydroxy-4-[6-(4-hydroxyphenyl)-2,4-dioxodihydro-2H-pyran-3(4H)-ylidene]but-2-enoate; 5-(4-Hydroxyphenyl)-3-oxovalero-delta-lactone; 5-Hydroxy-5-(4-hydroxyphenyl)-3-oxopentanoate; 4-Hydroxy-4-(4-hydroxyphenyl)-butan-2-one

This pathway is Degradation of flavonoids - Streptomyces nodosus.
KEGG pathway snq00946
Class: Metabolism > Biosynthesis of other secondary metabolites

Flavonoids are polyphenolic compounds with the C6-C3-C6 skeleton structure. Natural flavonoids, including their O-glycoside and C-glycoside forms, are synthesized as plant secondary metabolites and thus ubiquitously found in foods of plant origin. Because of the potential health benefits of dietary flavonoids, there has been much interest in characterizing the involvement of gut microbiome and identifying key metabolites and their interactions. For example, equol metabolized from soy products is known to have estrogenic activity.

## Related pathways
  Citrate cycle (TCA cycle)
